Organism: Formosimonas limnophila. Proteins placed by automatic annotation (unreviewed entries).

Member: phosphogluconate dehydratase (EC 4.2.1.12). Genes: edd (GCM10009007_13270, A0A8J3CHU8)
  6-phospho-D-gluconate = 2-dehydro-3-deoxy-6-phospho-D-gluconate + H2O [RHEA:17277]

Pathway: Entner-Doudoroff pathway (carbohydrate metabolism) in Formosimonas limnophila.
